Pathway: Cobalamin transport and metabolism - Felis catus (domestic cat)
KEGG pathway fca04980
Organism: Felis catus (domestic cat) (Eukaryotes > Animals > Mammals > Carnivora)
Genes are placed on KEGG's reference pathway by orthology. The organism may not use every step.
Class: Organismal Systems > Digestive system

Interactions and regulation (reference wiring, genes placed by orthology):
* Key: -> activation, -| inhibition, => induced expression, =| repressed expression, --- binding, -+- dissociation, ..> indirect effect, -/- lost interaction, ... state change.
* TCN1 --- Cyanocobalamin/Methylcobalamin/Cobamide coenzyme
* ZNF143/ZNF76 --- HCFC1
* ZNF143/ZNF76 is linked to THAP11 (relation type not given)
* HCFC1 => MMACHC
* MMAB -> Cob(II)alamin (binding/association)
* Cobamide coenzyme -> MMUT
* Cobamide coenzyme --- MMAA
* MMAA --- MMUT
* CBLIF --- Cyanocobalamin/Methylcobalamin/Cobamide coenzyme
* TCN2 --- Cyanocobalamin/Methylcobalamin/Cobamide coenzyme
* TCN2 --- CD320
* CD320 --- TCN2
* TCN2 -+- Cyanocobalamin/Methylcobalamin/Cobamide coenzyme
* Hydroxocobalamin/Cyanocobalamin/Methylcobalamin -> MMACHC (binding/association)
* Cob(II)alamin --- MMADHC
* Cob(II)alamin -> MMADHC (binding/association)
* MMADHC ... Cob(II)alamin
* [Methionine synthase]-cob(II)alamin -> MTRR (binding/association)

Genes:
* TCN1 (101099656): transcobalamin-1 [K25741]
* CBLIF (101101254): cobalamin binding intrinsic factor isoform X1 [K14615]
* TCN2 (101093303): transcobalamin-2 [K14619]
* CD320 (101093668): LOW QUALITY PROTEIN: CD320 antigen [K06734]
* LMBRD1 (101085633): lysosomal cobalamin transport escort protein LMBD1 isoform X2 [K14617]
* ABCD4 (101091287): ATP-binding cassette sub-family D member 4 isoform X1 [K05678; EC 7.6.2.8]
* MMACHC (101090955): cyanocobalamin reductase / alkylcobalamin dealkylase isoform X1 [K14618; EC 1.16.1.6, 2.5.1.151]
* MMADHC (101099647): cobalamin trafficking protein CblD isoform X1 [K26006]
* MMAB (101093552): cob(I)yrinic acid a,c-diamide adenosyltransferase, mitochondrial isoform X2 [K00798; EC 2.5.1.17]
* MMAA (101085459): methylmalonic aciduria type A protein, mitochondrial isoform X2 [K07588; EC 3.6.5.-]
* MMUT (101081046): methylmalonyl-CoA mutase, mitochondrial [K01847; EC 5.4.99.2]
* MTRR (101098359): methionine synthase reductase isoform X2 [K00597; EC 1.16.1.8]
* MTR (101101166): LOW QUALITY PROTEIN: methionine synthase [K00548; EC 2.1.1.13]
* ZNF143 (101086176): zinc finger protein 143 isoform X3 [K20828]
* ZNF76 (101097894): zinc finger protein 76 isoform X1 [K20828]
* HCFC1 (101089996): host cell factor 1 isoform X1 [K14966]
* THAP11 (101081180): THAP domain-containing protein 11 [K23211]
* PRDX1 (101091216): peroxiredoxin-1 [K13279; EC 1.11.1.24]

Compounds on the reference map, across all species:
L-Methionine; Succinyl-CoA; Tetrahydrofolate; L-Homocysteine; Cobamide coenzyme; 5-Methyltetrahydrofolate; Cob(II)alamin; (R)-Methylmalonyl-CoA; Cyanocobalamin; [Methionine synthase]-cob(II)alamin; [Methionine synthase]-methylcob(III)alamin; Methylcobalamin; Hydroxocobalamin; [Methionine synthase]-cob(I)alamin

Related pathways:
* Cysteine and methionine metabolism; Valine, leucine and isoleucine degradation; One carbon pool by folate; Endocytosis; Vitamin digestion and absorption

References:
* Nijland M et al. Membrane transport of cobalamin. Vitam Horm 119:121-148 (2022) doi:10.1016/bs.vh.2022.01.008
* Hannibal L and Jacobsen DW. Intracellular processing of vitamin B(12) by MMACHC (CblC). Vitam Horm 119:275-298 (2022) doi:10.1016/bs.vh.2022.02.001
* Watkins D and Rosenblatt DS. Inherited defects of cobalamin metabolism. Vitam Horm 119:355-376 (2022) doi:10.1016/bs.vh.2022.01.010
* Kosa M et al. Vitamin B12 (Cobalamin): Its Fate from Ingestion to Metabolism with Particular Emphasis on Diagnostic Approaches of Acquired Neonatal/Infantile Deficiency  Detected by Newborn Screening. Metabolites 12:metabo12111104 (2022) doi:10.3390/metabo12111104
* Sloan JL et al. Disorders of Intracellular Cobalamin Metabolism. GeneReviews(1993)
* Gherasim C et al. Navigating the B(12) road: assimilation, delivery, and disorders of cobalamin. J Biol Chem 288:13186-93 (2013) doi:10.1074/jbc.R113.458810
